Organism: Bos taurus

Receptors in cell-cell communication lists:
CD209: listed by ConnectomeDB2025; inferred from the human pair; PMID 11257134, 15795245
ITGAD: listed by ConnectomeDB2025; inferred from the human pair; PMID 8777714
ITGAL (Integrin alpha-L): listed by ConnectomeDB2025; inferred from the human pair; PMID 11353828, 15728350, 7822326, 7905020
ITGB2 (Integrin beta-2): listed by ConnectomeDB2025; inferred from the human pair; PMID 11353828, 15728350, 7822326, 7905020

Ligand: ICAM3
Protein name: Intercellular adhesion molecule 3